NAD(+) biosynthesis in Ardeotis kori

Class: Cofactor biosynthesis. Proteins placed by automatic annotation (unreviewed entries).

Sub-pathway: nicotinamide D-ribonucleotide from 5-phospho-alpha-D-ribose 1-diphosphate and nicotinamide
Step 1 of 1: nicotinamide phosphoribosyltransferase (EC 2.4.2.12). Genes: Nampt (ARDKOR_R01670, A0A7K8KLK0)
  beta-nicotinamide D-ribonucleotide + diphosphate = 5-phospho-alpha-D-ribose 1-diphosphate + nicotinamide + H(+) [RHEA:16149]

Sub-pathway: nicotinate D-ribonucleotide from nicotinate
Step 1 of 1: nicotinate phosphoribosyltransferase (EC 6.3.4.21). Genes: Naprt (ARDKOR_R07880, A0A7K8LRK2)
  5-phospho-alpha-D-ribose 1-diphosphate + nicotinate + ATP + H2O = nicotinate beta-D-ribonucleotide + ADP + phosphate + diphosphate [RHEA:36163]

Sub-pathway: deamido-NAD(+) from nicotinate D-ribonucleotide
Step 1 of 1: nicotinate-nucleotide adenylyltransferase (EC 2.7.7.18); nicotinamide-nucleotide adenylyltransferase (EC 2.7.7.1). Genes: Nmnat1 (ARDKOR_R05895, A0A7K8KLP0), Nmnat3 (ARDKOR_R06311, A0A7K8L0G0)
  nicotinate beta-D-ribonucleotide + ATP + H(+) = deamido-NAD(+) + diphosphate [RHEA:22860]
  beta-nicotinamide D-ribonucleotide + ATP + H(+) = diphosphate + NAD(+) [RHEA:21360]

Not placed at a step:
Other members. Genes: Nadsyn1 (ARDKOR_R08092, A0A7K8KWD1)
